MapMan bin: Vesicle trafficking > endocytic trafficking > ESCRT-mediated sorting > VPS4-VTA1 ESCRT-disassembly complex > ATPase component VPS4/SKD1
Species: Vaccinium macrocarpon
Database: MapMan bin assignment (PLAZA 5.0)
Identifier: 22.4.1.4.1
Parent bin: Vesicle trafficking > endocytic trafficking > ESCRT-mediated sorting > VPS4-VTA1 ESCRT-disassembly complex

Genes assigned to this bin (1):
- vmacro03305
